(R)-mevalonate degradation in Flavobacterium phragmitis

Class: Metabolic intermediate metabolism. Proteins placed by automatic annotation (unreviewed entries).

Sub-pathway: (S)-3-hydroxy-3-methylglutaryl-CoA from (R)-mevalonate
Step 1 of 1: hydroxymethylglutaryl-CoA reductase (EC 1.1.1.88). Genes: SAMN05216297_106255 (A0A1I1R4X5)
  (R)-mevalonate + 2 NAD(+) + CoA = (3S)-3-hydroxy-3-methylglutaryl-CoA + 2 NADH + 2 H(+) [RHEA:14833]
